EMBL GEMs Idiomarina xiamenensis 10 D 4: Arginine and proline metabolism
Organism: Idiomarina xiamenensis 10 D 4
28 reactions and 24 genes.
The model file names no subsystems; reactions are grouped by the subsystem or pathway that their identifiers have in BiGG, VMH, KEGG or MetaCyc, so a group may be only a fragment of its pathway.

1. Acetylornithine deacetylase (ACODA), EC 3.5.1.16
   N2-Acetyl-L-ornithine + H2O → Acetate + Ornithine  (cytosol)
   Genes: WP_008488349.1

2. Ornithine carbamoyltransferase (OCBT), EC 2.1.3.3
   Carbamoyl phosphate + Ornithine ⇌ L-Citrulline + H+ + Phosphate  (cytosol)
   Genes: WP_008489519.1

3. Argininosuccinate synthase (ARGSS), EC 6.3.4.5
   L-Aspartate + ATP + L-Citrulline → AMP + N(omega)-(L-Arginino)succinate + H+ + Diphosphate  (cytosol)
   Genes: WP_008489517.1 or WP_008489518.1

4. Argininosuccinate lyase (ARGSL), EC 4.3.2.1
   N(omega)-(L-Arginino)succinate ⇌ L-Arginine + Fumarate  (cytosol)
   Genes: WP_008489517.1

5. Arginine decarboxylase (ARGDC), EC 4.1.1.19
   L-Arginine + H+ → Agmatine + CO2  (cytosol)
   Genes: WP_008489786.1

6. Agmatinase (AGMT), EC 3.5.3.11
   Agmatine + H2O → Putrescine + Urea  (cytosol)
   Genes: WP_008489787.1

7. Putrescine Transaminase (PTRCTA), EC 2.6.1.82
   2-Oxoglutarate + Putrescine → 4-Aminobutanal + L-Glutamate  (cytosol)

8. Aminobutyraldehyde dehydrogenase (ABUTD), EC 1.2.1.3
   4-Aminobutanal + H2O + NAD+ → 4-Aminobutanoate + 2 H+ + NADH  (cytosol)
   Genes: WP_008488795.1

9. N-acetylglutamate synthase (ACGS), EC 2.3.1.1
   Acetyl-CoA + L-Glutamate → N-Acetyl-L-glutamate + CoA + H+  (cytosol)

10. Acetylglutamate kinase (ACGK), EC 2.7.2.8
   N-Acetyl-L-glutamate + ATP → N-Acetyl-L-glutamyl 5-phosphate + ADP  (cytosol)
   Genes: WP_008489520.1

11. N-acetyl-g-glutamyl-phosphate reductase (AGPR), EC 1.2.1.38
   N-Acetyl-L-glutamate 5-semialdehyde + NADP+ + Phosphate ⇌ N-Acetyl-L-glutamyl 5-phosphate + H+ + NADPH  (cytosol)
   Genes: WP_008489521.1

12. Acetylornithine transaminase (ACOTA), EC 2.6.1.11
   N2-Acetyl-L-ornithine + 2-Oxoglutarate ⇌ N-Acetyl-L-glutamate 5-semialdehyde + L-Glutamate  (cytosol)
   Genes: WP_008488265.1

13. N-acetylornithine deacetylase (NACODA)
   N-Acetyl-L-glutamate 5-semialdehyde + H2O → Acetate + L-Glutamate 5-semialdehyde  (cytosol)
   Genes: WP_008488349.1

14. L-glutamate 5-semialdehyde dehydratase (spontaneous) (G5SADs)
   L-Glutamate 5-semialdehyde → 1-Pyrroline-5-carboxylate + H+ + H2O  (cytosol)
   Genes: none (spontaneous)

15. 1-pyrroline-5-carboxylate dehydrogenase (P5CD), EC 1.5.1.12
   1-Pyrroline-5-carboxylate + 2 H2O + NAD+ → L-Glutamate + H+ + NADH  (cytosol)
   Genes: WP_008488744.1

16. Glutamate 5-kinase (GLU5K), EC 2.7.2.11
   ATP + L-Glutamate → ADP + L-Glutamate 5-phosphate  (cytosol)
   Genes: WP_008488781.1

17. Glutamate-5-semialdehyde dehydrogenase (G5SD), EC 1.2.1.41
   L-Glutamate 5-phosphate + H+ + NADPH → L-Glutamate 5-semialdehyde + NADP+ + Phosphate  (cytosol)
   Genes: WP_008488783.1

18. Pyrroline-5-carboxylate reductase (P5CR), EC 1.5.1.2
   1-Pyrroline-5-carboxylate + 2 H+ + NADPH → NADP+ + L-Proline  (cytosol)
   Genes: WP_008488770.1

19. Proline dehydrogenase (PROD2), EC 1.5.99.8
   FAD + L-Proline → 1-Pyrroline-5-carboxylate + FADH2 + H+  (cytosol)
   Genes: WP_008488744.1

20. Arginine succinyltransferase (AST), EC 2.3.1.109
   L-Arginine + Succinyl-CoA → CoA + H+ + N2-Succinyl-L-arginine  (cytosol)
   Genes: WP_008488268.1

21. Succinylarginine dihydrolase (SADH), EC 3.5.3.23
   2 H+ + 2 H2O + N2-Succinyl-L-arginine → CO2 + 2 Ammonium + N2-Succinyl-L-ornithine  (cytosol)
   Genes: WP_008488536.1

22. Succinylornithine transaminase (SOTA), EC 2.6.1.81
   2-Oxoglutarate + N2-Succinyl-L-ornithine → L-Glutamate + N2-Succinyl-L-glutamate 5-semialdehyde  (cytosol)
   Genes: WP_008488265.1

23. Succinylglutamic semialdehyde dehydrogenase (SGSAD), EC 1.2.1.71
   H2O + NAD+ + N2-Succinyl-L-glutamate 5-semialdehyde → 2 H+ + NADH + N2-Succinyl-L-glutamate  (cytosol)
   Genes: WP_008488269.1

24. Succinylglutamate desuccinylase (SGDS), EC 3.5.1.96
   H2O + N2-Succinyl-L-glutamate → L-Glutamate + Succinate  (cytosol)
   Genes: WP_008488358.1

25. Aminopeptidase (pro-gly) (AMPTASEPG)
   H2O + L-Prolinylglycine → Glycine + L-Proline  (cytosol)
   Genes: WP_008487471.1 or WP_008488722.1 or WP_040502129.1

26. Carbamoyl-phosphate synthase (glutamine-hydrolysing) (CBPS), EC 6.3.5.5
   2 ATP + L-Glutamine + H2O + Bicarbonate → 2 ADP + Carbamoyl phosphate + L-Glutamate + 2 H+ + Phosphate  (cytosol)
   Genes: WP_008488483.1 or WP_008488485.1 or (WP_008488483.1 and WP_008488485.1)

27. Succinate-semialdehyde dehydrogenase (NAD) (SSALx), EC 1.2.1.24
   H2O + NAD+ + Succinic semialdehyde → 2 H+ + NADH + Succinate  (cytosol)
   Genes: WP_083849634.1

28. Succinate-semialdehyde dehydrogenase (NADP) (SSALy), EC 1.2.1.79
   H2O + NADP+ + Succinic semialdehyde → 2 H+ + NADPH + Succinate  (cytosol)
   Genes: WP_083849634.1